Organism: Vreelandella aquamarina. Proteins placed by automatic annotation (unreviewed entries).

Sub-pathway: IMP from 5-formamido-1-(5-phospho-D-ribosyl)imidazole-4-carboxamide
Step 1 of 1: IMP cyclohydrolase (EC 3.5.4.10); phosphoribosylaminoimidazolecarboxamide formyltransferase (EC 2.1.2.3). Genes: purH (HMEPL2_03840, A0A1N6DYY3)
  IMP + H2O = 5-formamido-1-(5-phospho-D-ribosyl)imidazole-4-carboxamide [RHEA:18445]
  (6R)-10-formyltetrahydrofolate + 5-amino-1-(5-phospho-beta-D-ribosyl)imidazole-4-carboxamide = 5-formamido-1-(5-phospho-D-ribosyl)imidazole-4-carboxamide + (6S)-5,6,7,8-tetrahydrofolate [RHEA:22192]

Sub-pathway: N(1)-(5-phospho-D-ribosyl)glycinamide from 5-phospho-alpha-D-ribose 1-diphosphate
Step 1 of 2: amidophosphoribosyltransferase (EC 2.4.2.14). Genes: purF (HMEPL2_07510, A0A0D7V0N6)
  5-phospho-beta-D-ribosylamine + L-glutamate + diphosphate = 5-phospho-alpha-D-ribose 1-diphosphate + L-glutamine + H2O [RHEA:14905]
Step 2 of 2: phosphoribosylamine--glycine ligase (EC 6.3.4.13). Genes: purD (HMEPL2_11910, A0A0D7V0C6)
  5-phospho-beta-D-ribosylamine + glycine + ATP = N(1)-(5-phospho-beta-D-ribosyl)glycinamide + ADP + phosphate + H(+) [RHEA:17453]

Sub-pathway: N(2)-formyl-N(1)-(5-phospho-D-ribosyl)glycinamide from N(1)-(5-phospho-D-ribosyl)glycinamide (10-formyl THF route)
Step 1 of 1: phosphoribosylglycinamide formyltransferase 1 (EC 2.1.2.2). Genes: purN (HMEPL2_07370, A0A6F8X836)
  N(1)-(5-phospho-beta-D-ribosyl)glycinamide + (6R)-10-formyltetrahydrofolate = N(2)-formyl-N(1)-(5-phospho-beta-D-ribosyl)glycinamide + (6S)-5,6,7,8-tetrahydrofolate + H(+) [RHEA:15053]

Sub-pathway: 5-amino-1-(5-phospho-D-ribosyl)imidazole from N(2)-formyl-N(1)-(5-phospho-D-ribosyl)glycinamide
Step 1 of 2: phosphoribosylformylglycinamidine synthase (EC 6.3.5.3). Genes: purL (HMEPL2_16820, A0A6F8XAB7)
  N(2)-formyl-N(1)-(5-phospho-beta-D-ribosyl)glycinamide + L-glutamine + ATP + H2O = 2-formamido-N(1)-(5-O-phospho-beta-D-ribosyl)acetamidine + L-glutamate + ADP + phosphate + H(+) [RHEA:17129]
Step 2 of 2: phosphoribosylformylglycinamidine cyclo-ligase (EC 6.3.3.1). Genes: purM (HMEPL2_07360, A0A6F8X9N1)
  2-formamido-N(1)-(5-O-phospho-beta-D-ribosyl)acetamidine + ATP = 5-amino-1-(5-phospho-beta-D-ribosyl)imidazole + ADP + phosphate + H(+) [RHEA:23032]

Sub-pathway: 5-amino-1-(5-phospho-D-ribosyl)imidazole-4-carboxylate from 5-amino-1-(5-phospho-D-ribosyl)imidazole (N5-CAIR route)
Step 1 of 2: 5-(carboxyamino)imidazole ribonucleotide synthase (EC 6.3.4.18). Genes: purK (HMEPL2_12440, A0A1N6FMU9)
  5-amino-1-(5-phospho-beta-D-ribosyl)imidazole + hydrogencarbonate + ATP = 5-carboxyamino-1-(5-phospho-D-ribosyl)imidazole + ADP + phosphate + 2 H(+) [RHEA:19317]
Step 2 of 2: 5-(carboxyamino)imidazole ribonucleotide mutase (EC 5.4.99.18). Genes: purE (HMEPL2_12450, A0A1N6CSD4)
  5-carboxyamino-1-(5-phospho-D-ribosyl)imidazole + H(+) = 5-amino-1-(5-phospho-D-ribosyl)imidazole-4-carboxylate [RHEA:13193]

Sub-pathway: 5-amino-1-(5-phospho-D-ribosyl)imidazole-4-carboxamide from 5-amino-1-(5-phospho-D-ribosyl)imidazole-4-carboxylate
Step 1 of 2: phosphoribosylaminoimidazolesuccinocarboxamide synthase (EC 6.3.2.6). Genes: purC (HMEPL2_16700, A0A0D7V1D4)
  5-amino-1-(5-phospho-D-ribosyl)imidazole-4-carboxylate + L-aspartate + ATP = (2S)-2-[5-amino-1-(5-phospho-beta-D-ribosyl)imidazole-4-carboxamido]succinate + ADP + phosphate + 2 H(+) [RHEA:22628]
Step 2 of 2: adenylosuccinate lyase (EC 4.3.2.2). Genes: HMEPL2_36470 (A0A6F8XHL1)
  N(6)-(1,2-dicarboxyethyl)-AMP = fumarate + AMP [RHEA:16853]
  (2S)-2-[5-amino-1-(5-phospho-beta-D-ribosyl)imidazole-4-carboxamido]succinate = 5-amino-1-(5-phospho-beta-D-ribosyl)imidazole-4-carboxamide + fumarate [RHEA:23920]

Sub-pathway: formate from 10-formyl-5,6,7,8-tetrahydrofolate
Step 1 of 1: formyltetrahydrofolate deformylase (EC 3.5.1.10). Genes: purU1 (HMEPL2_07150, A0A0D7V3T7)
  (6R)-10-formyltetrahydrofolate + H2O = (6S)-5,6,7,8-tetrahydrofolate + formate + H(+) [RHEA:19833]

Pathway: IMP biosynthesis via de novo pathway (purine metabolism) in Vreelandella aquamarina.
